A KEGG organism pathway
Organism: Tenacibaculum pacificus (Prokaryotes > Bacteria > Bacteroidota > Tenacibaculum)
Derived from the reference map by orthology, which does not show that the pathway is active here.

Genes
  PG913_10045: anthranilate synthase component I family protein [K01657; EC 4.1.3.27]
  PG913_10040: aminodeoxychorismate/anthranilate synthase component II [K01658; EC 4.1.3.27]
  PG913_06935: AMP-dependent synthetase/ligase [K01897; EC 6.2.1.3]
  PG913_04000: ABC transporter substrate-binding protein [K02035]
  PG913_09930: ABC transporter permease [K02033]
  PG913_11275: ABC transporter permease [K02034]
  PG913_00165: ABC transporter ATP-binding protein [K02031]
  secDF (PG913_10780): protein translocase subunit SecDF [K12257]
  secE (PG913_03065): preprotein translocase subunit SecE [K03073]
  secG (PG913_10515): preprotein translocase subunit SecG [K03075]
  secY (PG913_09135): preprotein translocase subunit SecY [K03076]
  yajC (PG913_04220): preprotein translocase subunit YajC [K03210]
  secA (PG913_04780): preprotein translocase subunit SecA [K03070; EC 7.4.2.8]
  ftsY (PG913_04125): signal recognition particle-docking protein FtsY [K03110]
  ffh (PG913_05290): signal recognition particle protein [K03106; EC 3.6.5.4]

The pathway described above: Quorum sensing - Tenacibaculum pacificus
KEGG pathway tpac02024
Class: Cellular Processes > Cellular community - prokaryotes
